MapMan bin: Carbohydrate metabolism > nucleotide sugar biosynthesis > GDP-L-fucose biosynthesis > de novo biosynthesis > GDP-L-fucose synthase
Species: Glycine max
Database: MapMan bin assignment (MapMan store resource 533)
Identifier: 3.13.2.1.2
Parent bin: Carbohydrate metabolism > nucleotide sugar biosynthesis > GDP-L-fucose biosynthesis > de novo biosynthesis

Genes assigned to this bin (2):
- LOC100776301 (putative GDP-L-fucose synthase 2-like)
- LOC100793356 (putative GDP-L-fucose synthase 2)
